Pyridoxal 5'-phosphate salvage in Parahaliea aestuarii

Class: Cofactor metabolism. Proteins placed by automatic annotation (unreviewed entries).

Sub-pathway: pyridoxal 5'-phosphate from pyridoxine 5'-phosphate
Step 1 of 1: pyridoxal 5'-phosphate synthase (EC 1.4.3.5). Genes: pdxH (FVW59_18510, A0A5C8ZNI5)
  pyridoxine 5'-phosphate + O2 = pyridoxal 5'-phosphate + H2O2 [RHEA:15149]
  pyridoxamine 5'-phosphate + O2 + H2O = pyridoxal 5'-phosphate + H2O2 + NH4(+) [RHEA:15817]
